Organism: Chionoecetes opilio. Proteins placed by automatic annotation (unreviewed entries).

Sub-pathway: CTP from UDP
Step 2 of 2: CTP synthase (glutamine hydrolyzing) (EC 6.3.4.2). Genes: Ctps1 (GWK47_018552, A0A8J4XQY4)
  UTP + L-glutamine + ATP + H2O = CTP + L-glutamate + ADP + phosphate + 2 H(+) [RHEA:26426]

Pathway: CTP biosynthesis via de novo pathway (pyrimidine metabolism) in Chionoecetes opilio.
